A KEGG organism pathway
Organism: Hydrogenimonas thermophila (Prokaryotes > Bacteria > Campylobacterota > Hydrogenimonas)
The steps and any description are KEGG's general ones. This genome's genes are matched to them by orthology.

Reaction sequence 1:
1. Acetyl-CoA <=> Acetyl phosphate. Acetyl-CoA + Orthophosphate <=> CoA + Acetyl phosphate (R00230, EC 2.3.1.8). Catalysed by phosphate acetyltransferase: pta (RZR91_09365).
2. Acetyl phosphate <=> Acetate. ATP + Acetate <=> ADP + Acetyl phosphate (R00315, EC 2.7.2.1). Catalysed by acetate kinase: RZR91_09360.

Further reactions:
  L-Glutamate => 2-Oxoglutarate. L-Glutamate + NAD+ + H2O <=> 2-Oxoglutarate + Ammonia + NADH + H+ (R00243, EC 1.4.1.2). Catalysed by glutamate dehydrogenase: RZR91_01155.

Name of this pathway: Taurine and hypotaurine metabolism - Hydrogenimonas thermophila
KEGG pathway htm00430
Class: Metabolism > Metabolism of other amino acids

Modules complete in this genome:
  Phosphate acetyltransferase-acetate kinase pathway, acetyl-CoA => acetate (M00579)
